# Protein biosynthesis > aminoacyl-tRNA synthetase activities > glutamyl-tRNA-dependent amidotransferase complex > component GatB

Organism: Zoysia japonica ssp. nagirizaki
Source: MapMan bin assignment (PLAZA 5.0)

Genes assigned to this bin (1):
- Zjn_sc00087.1.g00630.1.am.mkhc

Identifier: 17.2.8.2
Parent bin: Protein biosynthesis > aminoacyl-tRNA synthetase activities > glutamyl-tRNA-dependent amidotransferase complex
